L-homocysteine biosynthesis in Paenirhizobium daejeonense

Class: Amino-acid biosynthesis. Proteins placed by automatic annotation (unreviewed entries).

Sub-pathway: L-homocysteine from S-adenosyl-L-homocysteine
Step 1 of 1: adenosylhomocysteinase (EC 3.13.2.1). Genes: ahcY (G6N76_16000, A0A6M1S2M3)
  S-adenosyl-L-homocysteine + H2O = L-homocysteine + adenosine [RHEA:21708]
